Pathway: Lysine biosynthesis - Fundicoccus culcitae
KEGG pathway fct00300
Organism: Fundicoccus culcitae (Prokaryotes > Bacteria > Bacilli > Fundicoccus)
Projected from a reference pathway through KEGG orthologs, so not all of it need apply to this organism.
Class: Metabolism > Amino acid metabolism

Lysine biosynthesis, DAP aminotransferase pathway, aspartate => lysine (module M00527, complete in this genome)
1) L-Aspartate => 4-Phospho-L-aspartate. ATP + L-Aspartate <=> ADP + 4-Phospho-L-aspartate (R00480, EC 2.7.2.4). Catalysed by aspartate kinase: NRE15_06835.
2) 4-Phospho-L-aspartate => L-Aspartate 4-semialdehyde. L-Aspartate 4-semialdehyde + Orthophosphate + NADP+ <=> 4-Phospho-L-aspartate + NADPH + H+ (R02291, EC 1.2.1.11). Catalysed by aspartate-semialdehyde dehydrogenase: NRE15_14385.
3) L-Aspartate 4-semialdehyde => (2S,4S)-4-Hydroxy-2,3,4,5-tetrahydrodipicolinate. L-Aspartate 4-semialdehyde + Pyruvate <=> (2S,4S)-4-Hydroxy-2,3,4,5-tetrahydrodipicolinate + H2O (R10147, EC 4.3.3.7). Catalysed by 4-hydroxy-tetrahydrodipicolinate synthase: NRE15_03730, dapA (NRE15_12830), dapA (NRE15_14395).
4) (2S,4S)-4-Hydroxy-2,3,4,5-tetrahydrodipicolinate => 2,3,4,5-Tetrahydrodipicolinate. 2,3,4,5-Tetrahydrodipicolinate + NAD+ + H2O <=> (2S,4S)-4-Hydroxy-2,3,4,5-tetrahydrodipicolinate + NADH + H+ (R04198, EC 1.17.1.8). Catalysed by 4-hydroxy-tetrahydrodipicolinate reductase: dapB (NRE15_14400). Alternatively: 2,3,4,5-Tetrahydrodipicolinate + NADP+ + H2O <=> (2S,4S)-4-Hydroxy-2,3,4,5-tetrahydrodipicolinate + NADPH + H+ (R04199, EC 1.17.1.8). Catalysed by 4-hydroxy-tetrahydrodipicolinate reductase: dapB.
5) 2,3,4,5-Tetrahydrodipicolinate <=> LL-2,6-Diaminoheptanedioate. LL-2,6-Diaminoheptanedioate + 2-Oxoglutarate <=> 2,3,4,5-Tetrahydrodipicolinate + L-Glutamate + H2O (R07613, EC 2.6.1.83). Catalysed by LL-diaminopimelate aminotransferase: NRE15_05195, NRE15_14405.
6) LL-2,6-Diaminoheptanedioate <=> meso-2,6-Diaminoheptanedioate (R02735, EC 5.1.1.7). Catalysed by diaminopimelate epimerase: dapF (NRE15_05200).
7) meso-2,6-Diaminoheptanedioate => L-Lysine. meso-2,6-Diaminoheptanedioate <=> L-Lysine + CO2 (R00451, EC 4.1.1.20). Catalysed by diaminopimelate decarboxylase: lysA (NRE15_14390).

Further reactions
  N-Acetyl-L-2-amino-6-oxopimelate => N6-Acetyl-LL-2,6-diaminoheptanedioate. N6-Acetyl-LL-2,6-diaminoheptanedioate + 2-Oxoglutarate <=> N-Acetyl-L-2-amino-6-oxopimelate + L-Glutamate (R04467, EC 2.6.1.-). Catalysed by aminotransferase: NRE15_09670.
  N-Succinyl-LL-2,6-diaminoheptanedioate => LL-2,6-Diaminoheptanedioate. N-Succinyl-LL-2,6-diaminoheptanedioate + H2O <=> Succinate + LL-2,6-Diaminoheptanedioate (R02734, EC 3.5.1.18). Catalysed by succinyl-diaminopimelate desuccinylase: NRE15_10905, NRE15_12250.
  L-2-Amino-6-oxoheptanedioate <=> meso-2,6-Diaminoheptanedioate. meso-2,6-Diaminoheptanedioate + NADP+ + H2O <=> L-2-Amino-6-oxoheptanedioate + Ammonia + NADPH + H+ (R02755, EC 1.4.1.16). Catalysed by diaminopimelate dehydrogenase: NRE15_12340.
  meso-2,6-Diaminoheptanedioate => UDP-N-acetylmuramoyl-L-alanyl-gamma-D-glutamyl-meso-2,6-diaminopimelate. ATP + UDP-N-acetylmuramoyl-L-alanyl-D-glutamate + meso-2,6-Diaminoheptanedioate <=> ADP + Orthophosphate + UDP-N-acetylmuramoyl-L-alanyl-gamma-D-glutamyl-meso-2,6-diaminopimelate (R02788, EC 6.3.2.13). Catalysed by UDP-N-acetylmuramoyl-L-alanyl-D-glutamate--2,6-diaminopimelate ligase: NRE15_14145.
  UDP-N-acetylmuramoyl-L-alanyl-gamma-D-glutamyl-meso-2,6-diaminopimelate => UDP-N-acetylmuramoyl-L-alanyl-D-glutamyl-6-carboxy-L-lysyl-D-alanyl-D-alanine. ATP + UDP-N-acetylmuramoyl-L-alanyl-gamma-D-glutamyl-meso-2,6-diaminopimelate + D-Alanyl-D-alanine <=> ADP + Orthophosphate + UDP-N-acetylmuramoyl-L-alanyl-D-glutamyl-6-carboxy-L-lysyl-D-alanyl-D-alanine (R04617, EC 6.3.2.10). Catalysed by UDP-N-acetylmuramoyl-tripeptide--D-alanyl-D-alanine ligase: NRE15_09955.
  L-Homoserine <=> L-Aspartate 4-semialdehyde. L-Homoserine + NAD+ <=> L-Aspartate 4-semialdehyde + NADH + H+ (R01773, EC 1.1.1.3). Catalysed by homoserine dehydrogenase: NRE15_04160, NRE15_04745.
  L-Homoserine <=> L-Aspartate 4-semialdehyde. L-Homoserine + NADP+ <=> L-Aspartate 4-semialdehyde + NADPH + H+ (R01775, EC 1.1.1.3). Catalysed by homoserine dehydrogenase: NRE15_04160, NRE15_04745.

Compounds on the reference map, across all species
Acetyl-CoA; 2-Oxoglutarate; L-Lysine; L-Aspartate; L-Homoserine; 2-Oxoadipate; L-Aspartate 4-semialdehyde; N6-(L-1,3-Dicarboxypropyl)-L-lysine; LL-2,6-Diaminoheptanedioate; meso-2,6-Diaminoheptanedioate; L-2-Aminoadipate; (R)-2-Hydroxybutane-1,2,4-tricarboxylate; 4-Phospho-L-aspartate; L-2-Amino-6-oxoheptanedioate; 2,3,4,5-Tetrahydrodipicolinate; (Z)-But-1-ene-1,2,4-tricarboxylate; L-2-Aminoadipate 6-semialdehyde; N6-Acetyl-LL-2,6-diaminoheptanedioate; N-Succinyl-LL-2,6-diaminoheptanedioate; N-Succinyl-2-L-amino-6-oxoheptanedioate; UDP-N-acetylmuramoyl-L-alanyl-gamma-D-glutamyl-meso-2,6-diaminopimelate; UDP-N-acetylmuramoyl-L-alanyl-D-glutamyl-6-carboxy-L-lysyl-D-alanyl-D-alanine; alpha-Aminoadipoyl-S-acyl enzyme; N-Acetyl-L-2-amino-6-oxopimelate; L-2-Aminoadipate adenylate; Homoisocitrate; L-Pyrrolysine; LysW-gamma-L-alpha-aminoadipate; LysW-gamma-L-alpha-aminoadipyl 6-phosphate; LysW-gamma-L-alpha-aminoadipate 6-semialdehyde; LysW-gamma-L-lysine; (2S,4S)-4-Hydroxy-2,3,4,5-tetrahydrodipicolinate; (2R,3R)-3-Methylornithine; (2R,3R)-3-Methylornithinyl-N6-lysine; (2R,3R)-3-Methylglutamyl-5-semialdehyde-N6-lysine

Modules complete in this genome
  Lysine biosynthesis, DAP dehydrogenase pathway, aspartate => lysine (M00526)
  Lysine biosynthesis, DAP aminotransferase pathway, aspartate => lysine (M00527)

Related pathways
  Glycolysis / Gluconeogenesis; Citrate cycle (TCA cycle); Alanine, aspartate and glutamate metabolism; Glycine, serine and threonine metabolism; Lysine degradation; Peptidoglycan biosynthesis; Pyruvate metabolism
